Mugineic acid biosynthesis

Organism: Cynara cardunculus var. scolymus
Source: Plant Reactome R-CCD-9025754

Inferred computationally, by protein orthology, from the curated rice pathway; names of forms and residue numbers follow that pathway's proteins.

Parent pathway: Response to iron deficiency

Steps (the source gives no order; links and order are inferred where one step's product is used by another):

1. Synthesis of SAM
Reaction: L-Met + H2O + ATP => PPi + AdoMet + Pi
Takes place in: cytosol
Enzyme or catalyst: Ccrd_001506, methionine adenosyltransferase activity (EC 2.5.1.6)
Where:
  L-Met = L-methionine zwitterion
  AdoMet = S-adenosyl-L-methionine zwitterion
Followed by: step 2

2. Synthesis of nicotianamine
Reaction: AdoMet => 5'-methylthioadenosine + nicotianamine
Takes place in: cytosol
Enzyme or catalyst: Homologues of NAS2, nicotianamine synthase activity (EC 2.5.1.43)
Where:
  5'-methylthioadenosine = 5'-S-methyl-5'-thioadenosine
  nicotianamine = (S,S,S)-nicotianamine
  Homologues of NAS2 = any of Ccrd_024179, Ccrd_025247

Participating genes (3): Ccrd_001506, Ccrd_024179, Ccrd_025247